Organism: Physcomitrium patens
Source: MapMan bin assignment (PLAZA 5.0)

Subgroup 1 (4):
- LOC112291106 (uncharacterized LOC112291106)
- LOC112292373 (uncharacterized LOC112292373)
- Pp3c20_5720
- Pp3c24_6460

Subgroup 2 (9):
- LOC112296151 (uncharacterized LOC112296151)
- Pp3c19_2720
- LOC112275212 (protein NLP9)
- LOC112275200 (protein NLP9)
- LOC112292789 (protein NLP6)
- Pp3c17_4370
- LOC112289804 (protein NLP9)
- LOC112286382 (protein NLP3)
- Pp3c17_4375

MapMan bin: RNA biosynthesis > transcriptional regulation > NIN-like  transcription factor superfamily
Identifier: 15.5.6
Parent bin: RNA biosynthesis > transcriptional regulation
Child terms with annotated genes: RNA biosynthesis > transcriptional regulation > NIN-like  transcription factor superfamily > transcription factor (RKD) (4); RNA biosynthesis > transcriptional regulation > NIN-like  transcription factor superfamily > transcription factor (NLP) (9)
